Heparan sulfate biosynthesis in Erinaceus europaeus

Class: Glycan metabolism. Proteins placed by automatic annotation (unreviewed entries).

Other members. Genes: NDST2 (A0A1S2ZJP9)
